Glycogen biosynthesis in Naumovozyma dairenensis CBS 421

Class: Glycan biosynthesis. Proteins placed by automatic annotation (unreviewed entries).

Member: glycogen(starch) synthase (EC 2.4.1.11). Genes: NDAI0H03510 (NDAI_0H03510, G0WFG3), NDAI0G05290 (NDAI_0G05290, J7RTF3)
  [(1->4)-alpha-D-glucosyl](n) + UDP-alpha-D-glucose = [(1->4)-alpha-D-glucosyl](n+1) + UDP + H(+) [RHEA:18549]
Other members. Genes: NDAI0D01150 (NDAI_0D01150, G0W9G7)
